A KEGG organism pathway
Organism: Candidatus Thiodictyon syntrophicum (Prokaryotes > Bacteria > other Gammaproteobacteria > Thiodictyon)
The steps and any description are KEGG's general ones. This genome's genes are matched to them by orthology.

[Reaction sequence 1]
1) Chorismate <=> 4-Hydroxybenzoate. 4-Hydroxybenzoate + Pyruvate <=> Chorismate (R01302, EC 4.1.3.40). Catalysed by chorismate lyase / 3-hydroxybenzoate synthase: THSYN_02965.
2) 4-Hydroxybenzoate + all-trans-Polyprenyl diphosphate => 4-Hydroxy-3-polyprenylbenzoate. all-trans-Polyprenyl diphosphate + 4-Hydroxybenzoate <=> 4-Hydroxy-3-polyprenylbenzoate + Diphosphate (R05000, EC 2.5.1.39). Catalysed by 4-hydroxybenzoate polyprenyltransferase: THSYN_07715.
3) 4-Hydroxy-3-polyprenylbenzoate => 2-Polyprenylphenol. 2-Polyprenylphenol + CO2 <=> 4-Hydroxy-3-polyprenylbenzoate (R04985, EC 4.1.1.98). Catalysed by 4-hydroxy-3-polyprenylbenzoate decarboxylase: THSYN_23520; flavin prenyltransferase: THSYN_11205.
4) 2-Polyprenylphenol => 2-Polyprenyl-6-hydroxyphenol. 2-Polyprenylphenol + NADPH + H+ + Oxygen <=> 2-Polyprenyl-6-hydroxyphenol + NADP+ + H2O (R08768, EC 1.14.13.240). Catalysed by 2-polyprenylphenol 6-hydroxylase: THSYN_02260.
5) 2-Polyprenyl-6-hydroxyphenol => 2-Polyprenyl-6-methoxyphenol. 2-Polyprenyl-6-hydroxyphenol + S-Adenosyl-L-methionine <=> 2-Polyprenyl-6-methoxyphenol + S-Adenosyl-L-homocysteine (R08769, EC 2.1.1.222). Catalysed by 2-polyprenyl-6-hydroxyphenyl methylase / 3-demethylubiquinone-9 3-methyltransferase: THSYN_16600, THSYN_27855.
6) 2-Polyprenyl-6-methoxyphenol => 2-Methoxy-6-all-trans-polyprenyl-1,4-benzoquinol. 2-Polyprenyl-6-methoxyphenol + Oxygen <=> 2-Methoxy-6-all-trans-polyprenyl-1,4-benzoquinol + H2O (R12658, EC 1.14.13.-). Catalysed by 2-octaprenyl-6-methoxyphenol hydroxylase: THSYN_02255.
7) 2-Methoxy-6-all-trans-polyprenyl-1,4-benzoquinol => 5-Methoxy-2-methyl-3-(all-trans-polyprenyl)benzene-1,4-diol. S-Adenosyl-L-methionine + 2-Methoxy-6-all-trans-polyprenyl-1,4-benzoquinol <=> S-Adenosyl-L-homocysteine + 5-Methoxy-2-methyl-3-(all-trans-polyprenyl)benzene-1,4-diol (R09737, EC 2.1.1.201). Catalysed by demethylmenaquinone methyltransferase / 2-methoxy-6-polyprenyl-1,4-benzoquinol methylase: THSYN_01520.
8) 5-Methoxy-2-methyl-3-(all-trans-polyprenyl)benzene-1,4-diol => 3-Demethylubiquinol. 5-Methoxy-2-methyl-3-(all-trans-polyprenyl)benzene-1,4-diol + Reduced acceptor + Oxygen <=> 3-Demethylubiquinol + Acceptor + H2O (R12067, EC 1.14.99.60). Catalysed by 3-demethoxyubiquinol 3-hydroxylase: THSYN_26240.
9) 3-Demethylubiquinol => Ubiquinol. S-Adenosyl-L-methionine + 3-Demethylubiquinol <=> S-Adenosyl-L-homocysteine + Ubiquinol (R12657, EC 2.1.1.64). Catalysed by 2-polyprenyl-6-hydroxyphenyl methylase / 3-demethylubiquinone-9 3-methyltransferase: THSYN_16600, THSYN_27855.

[Reaction sequence 2]
1) Chorismate <=> 4-Hydroxybenzoate. Reaction R01302 (THSYN_02965), as in step 1 of reaction sequence 1.
2) 4-Hydroxybenzoate + all-trans-Polyprenyl diphosphate => 4-Hydroxy-3-polyprenylbenzoate. Reaction R05000 (THSYN_07715), as in step 2 of reaction sequence 1.
3) 4-Hydroxy-3-polyprenylbenzoate => 2-Polyprenylphenol. Reaction R04985 (THSYN_23520, THSYN_11205), as in step 3 of reaction sequence 1.
4) 2-Polyprenylphenol => 2-Polyprenyl-6-hydroxyphenol. 2-Polyprenylphenol + Prephenate + Acceptor <=> 2-Polyprenyl-6-hydroxyphenol + Phenylpyruvate + CO2 + Reduced acceptor (R13439, EC 1.97.1.15). Catalysed by 2-(all-trans-polyprenyl)phenol 6-hydroxylase (prephenate) UbiU: THSYN_10210; 2-(all-trans-polyprenyl)phenol 6-hydroxylase (prephenate) UbiV: THSYN_10205.
5) 2-Polyprenyl-6-hydroxyphenol => 2-Polyprenyl-6-methoxyphenol. Reaction R08769 (THSYN_16600, THSYN_27855), as in step 5 of reaction sequence 1.
6) 2-Polyprenyl-6-methoxyphenol => 2-Methoxy-6-all-trans-polyprenyl-1,4-benzoquinol. 2-Polyprenyl-6-methoxyphenol + Prephenate + Acceptor <=> 2-Methoxy-6-all-trans-polyprenyl-1,4-benzoquinol + Phenylpyruvate + CO2 + Reduced acceptor (R13440, EC 1.97.1.15). Catalysed by 2-(all-trans-polyprenyl)phenol 6-hydroxylase (prephenate) UbiU: THSYN_10210; 2-(all-trans-polyprenyl)phenol 6-hydroxylase (prephenate) UbiV: THSYN_10205.
7) 2-Methoxy-6-all-trans-polyprenyl-1,4-benzoquinol => 5-Methoxy-2-methyl-3-(all-trans-polyprenyl)benzene-1,4-diol. Reaction R09737 (THSYN_01520), as in step 7 of reaction sequence 1.
8) 5-Methoxy-2-methyl-3-(all-trans-polyprenyl)benzene-1,4-diol => 3-Demethylubiquinol. 5-Methoxy-2-methyl-3-(all-trans-polyprenyl)benzene-1,4-diol + Prephenate + Acceptor <=> 3-Demethylubiquinol + Phenylpyruvate + CO2 + Reduced acceptor (R13441, EC 1.97.1.15). Catalysed by 2-(all-trans-polyprenyl)phenol 6-hydroxylase (prephenate) UbiU: THSYN_10210; 2-(all-trans-polyprenyl)phenol 6-hydroxylase (prephenate) UbiV: THSYN_10205.
9) 3-Demethylubiquinol => Ubiquinol. Reaction R12657 (THSYN_16600, THSYN_27855), as in step 9 of reaction sequence 1.

[Reaction sequence 3 (genes listed for only part of it)]
1) Chorismate <=> Isochorismate (R01717, EC 5.4.4.2). Catalysed by menaquinone-specific isochorismate synthase: THSYN_23015.
2) Isochorismate => 2-Succinyl-5-enolpyruvyl-6-hydroxy-3-cyclohexene-1-carboxylate. Isochorismate + 2-Oxoglutarate <=> 2-Succinyl-5-enolpyruvyl-6-hydroxy-3-cyclohexene-1-carboxylate + CO2 (R08165, EC 2.2.1.9). Catalysed by 2-succinyl-5-enolpyruvyl-6-hydroxy-3-cyclohexene-1-carboxylate synthase: THSYN_23020.
3) 2-Succinyl-5-enolpyruvyl-6-hydroxy-3-cyclohexene-1-carboxylate => (1R,6R)-6-Hydroxy-2-succinylcyclohexa-2,4-diene-1-carboxylate. Reaction R08166. No gene is listed for this step.
4) (1R,6R)-6-Hydroxy-2-succinylcyclohexa-2,4-diene-1-carboxylate => 2-Succinylbenzoate. 2-Succinylbenzoate + H2O <=> (1R,6R)-6-Hydroxy-2-succinylcyclohexa-2,4-diene-1-carboxylate (R04031, EC 4.2.1.113). Catalysed by o-succinylbenzoate synthase: THSYN_23035.
5) 2-Succinylbenzoate => 2-Succinylbenzoyl-CoA. ATP + 2-Succinylbenzoate + CoA <=> AMP + Diphosphate + 2-Succinylbenzoyl-CoA (R04030, EC 6.2.1.26). Catalysed by o-succinylbenzoate---CoA ligase: THSYN_23010.
6) 2-Succinylbenzoyl-CoA <=> 1,4-Dihydroxy-2-naphthoyl-CoA. 2-Succinylbenzoyl-CoA <=> 1,4-Dihydroxy-2-naphthoyl-CoA + H2O (R07263, EC 4.1.3.36). Catalysed by naphthoate synthase: THSYN_23025.
7) 1,4-Dihydroxy-2-naphthoyl-CoA => 1,4-Dihydroxy-2-naphthoate. 1,4-Dihydroxy-2-naphthoyl-CoA + H2O <=> 1,4-Dihydroxy-2-naphthoate + CoA (R07262, EC 3.1.2.28). Catalysed by 1,4-dihydroxy-2-naphthoyl-CoA hydrolase: THSYN_06880.
8) 1,4-Dihydroxy-2-naphthoate + all-trans-Polyprenyl diphosphate => Demethylmenaquinol. all-trans-Polyprenyl diphosphate + 1,4-Dihydroxy-2-naphthoate <=> Demethylmenaquinol + Diphosphate + CO2 (R10757, EC 2.5.1.74). Catalysed by 1,4-dihydroxy-2-naphthoate polyprenyltransferase: THSYN_23030.
9) Demethylmenaquinol => Menaquinol. Demethylmenaquinol + S-Adenosyl-L-methionine <=> Menaquinol + S-Adenosyl-L-homocysteine (R09736, EC 2.1.1.163). Catalysed by demethylmenaquinone methyltransferase / 2-methoxy-6-polyprenyl-1,4-benzoquinol methylase: THSYN_01520.

[Further reactions]
  Phylloquinone => Phylloquinol. Phylloquinone + NADH + H+ <=> Phylloquinol + NAD+ (R03816, EC 1.6.5.2). Catalysed by NAD(P)H dehydrogenase (quinone): THSYN_21975; NAD(P)H dehydrogenase (quinone): THSYN_25775.
  Links 2-Polyprenyl-3-methyl-6-methoxy-1,4-benzoquinone and 2-Polyprenyl-3-methyl-5-hydroxy-6-methoxy-1,4-benzoquinone. 2-Polyprenyl-3-methyl-6-methoxy-1,4-benzoquinone + Reduced acceptor + Oxygen <=> 2-Polyprenyl-3-methyl-5-hydroxy-6-methoxy-1,4-benzoquinone + Acceptor + H2O (R08775, EC 1.14.13.-). Catalysed by 3-demethoxyubiquinol 3-hydroxylase: THSYN_26240.
  Menaquinone => Menaquinol. Menaquinone + H+ + NADH <=> Menaquinol + NAD+ (R02964, EC 1.6.5.2). Catalysed by NAD(P)H dehydrogenase (quinone): THSYN_21975; NAD(P)H dehydrogenase (quinone): THSYN_25775.
  2-Polyprenyl-6-methoxyphenol + Oxygen <=> 2-Polyprenyl-6-methoxy-1,4-benzoquinone + H2O (R08773, EC 1.14.13.-). Catalysed by 2-octaprenyl-6-methoxyphenol hydroxylase: THSYN_02255.
  2-Polyprenyl-6-methoxy-1,4-benzoquinone + S-Adenosyl-L-methionine <=> 2-Polyprenyl-3-methyl-6-methoxy-1,4-benzoquinone + S-Adenosyl-L-homocysteine (R08774). Catalysed by demethylmenaquinone methyltransferase / 2-methoxy-6-polyprenyl-1,4-benzoquinol methylase: THSYN_01520.

[Other genes on the map]
  THSYN_10195: 2-(all-trans-polyprenyl)phenol 6-hydroxylase (prephenate) accessory factor UbiT [K24843]

[Compounds on the reference map, across all species]
L-Tyrosine; 4-Hydroxybenzoate; p-Coumaroyl-CoA; Chorismate; Geranyl diphosphate; Geranylgeranyl diphosphate; Ubiquinol; Ubiquinone; trans-Cinnamate; Homogentisate; 4-Coumarate; Menaquinone; Isochorismate; 3-(4-Hydroxyphenyl)pyruvate; Phylloquinone; alpha-Tocopherol; gamma-Tocopherol; 2-Succinylbenzoate; 4-Hydroxybenzoyl-CoA; 2-Succinylbenzoyl-CoA; Phylloquinol; 1,4-Dihydroxy-2-naphthoate; (R)-3-(4-Hydroxyphenyl)lactate; 4-(beta-D-Glucosyloxy)benzoate; all-trans-Nonaprenyl diphosphate; Phytyl diphosphate; 2-Polyprenylphenol; (1R,6R)-6-Hydroxy-2-succinylcyclohexa-2,4-diene-1-carboxylate; Menaquinol; all-trans-Polyprenyl diphosphate; 4-Hydroxy-3-polyprenylbenzoate; Vitamin K1 epoxide; Spirodilactone; Geranylhydroquinone; 2-Phytyl-1,4-naphthoquinone; delta-Tocopherol; beta-Tocopherol; alpha-Tocotrienol; beta-Tocotrienol; gamma-Tocotrienol; delta-Tocotrienol; 1,4-Dihydroxy-2-naphthoyl-CoA; 2-Methyl-6-phytylquinol; 2,3-Dimethyl-5-phytylquinol; 2-Succinyl-5-enolpyruvyl-6-hydroxy-3-cyclohexene-1-carboxylate; Plastoquinol-9; Futalosine; Dehypoxanthine futalosine; Cyclic dehypoxanthine futalosine; 1,4-Dihydroxy-6-naphthoate; Shikonin; 2-Polyprenyl-6-hydroxyphenol; 2-Polyprenyl-6-methoxyphenol; 3,4-Dihydroxy-5-polyprenylbenzoate; 3-Methoxy-4-hydroxy-5-polyprenylbenzoate; 2-Polyprenyl-3-methyl-6-methoxy-1,4-benzoquinone; 2-Polyprenyl-3-methyl-5-hydroxy-6-methoxy-1,4-benzoquinone; 2-Methyl-6-solanyl-1,4-benzoquinol; Geranyl-hydroxybenzoate; 3''-Hydroxy-geranylhydroquinone; Deoxyshikonin; Dihydroechinofuran; Dihydroshikonofuran; Demethylmenaquinol; 2-Methoxy-6-all-trans-polyprenyl-1,4-benzoquinol; 5-Methoxy-2-methyl-3-(all-trans-polyprenyl)benzene-1,4-diol; 2,3-Epoxymenaquinone; 6-Geranylgeranyl-2-methylbenzene-1,4-diol; 6-Geranylgeranyl-2,3-dimethylbenzene-1,4-diol; 3-[(1-Carboxyvinyl)oxy]benzoate; 6-Amino-6-deoxyfutalosine; Demethylphylloquinol; 3-Demethylubiquinol; 2-Carboxy-1,4-naphthoquinone

Name of this pathway: Ubiquinone and other terpenoid-quinone biosynthesis - Candidatus Thiodictyon syntrophicum
KEGG pathway tsy00130
Class: Metabolism > Metabolism of cofactors and vitamins

Ubiquinone (UQ), also called coenzyme Q, and plastoquinone (PQ) are electron carriers in oxidative phosphorylation and photosynthesis, respectively. The quinoid nucleus of ubiquinone is derived from the shikimate pathway; 4-hydroxybenzoate is directly formed from chorismate in bacteria, while it can be formed from either chorismate or tyrosine in yeast. The following biosynthesis of terpenoid moiety involves reactions of prenylation, decarboxylation, and three hydroxylations alternating with three methylations. The order of these reactions are somewhat different between bacteria and yeast. Phylloquinone (vitamin K1), menaquinone (vitamin K2), and tocopherol (vitamin E) are fat-soluble vitamins. Phylloquinone is a compound present in all photosynthetic plants serving as a cofactor for photosystem I-mediated electron transport. Menaquinone is an obligatory component of the electron-transfer pathway in bacteria.

[Modules complete in this genome]
  Ubiquinone biosynthesis, prokaryotes, chorismate (+ polyprenyl-PP) => ubiquinol (M00117)
  Ubiquinone biosynthesis, O2-independent, prokaryotes, chorismate (+ polyprenyl-PP) => ubiquinol (M00989)

[Related pathways]
  Oxidative phosphorylation; Phenylalanine, tyrosine and tryptophan biosynthesis; Terpenoid backbone biosynthesis
